Organism: Seonamhaeicola marinus. Proteins placed by automatic annotation (unreviewed entries).

Member: glucose-6-phosphate isomerase (EC 5.3.1.9). Genes: pgi (FUA24_23040, A0A5D0HFT2)
  alpha-D-glucose 6-phosphate = beta-D-fructose 6-phosphate [RHEA:11816]
Member: triose-phosphate isomerase (EC 5.3.1.1). Genes: tpiA (FUA24_01690, A0A5D0J9C5)
  D-glyceraldehyde 3-phosphate = dihydroxyacetone phosphate [RHEA:18585]
Member: phosphoenolpyruvate carboxykinase (ATP) (EC 4.1.1.49). Genes: pckA (FUA24_22420, A0A5D0HF73)
  oxaloacetate + ATP = phosphoenolpyruvate + ADP + CO2 [RHEA:18617]

Pathway: gluconeogenesis (carbohydrate biosynthesis) in Seonamhaeicola marinus.
